Organism: Solanum tuberosum
Source: MapMan bin assignment (Mercator4 v7, UniTato)

Genes assigned to this bin (1):
- Soltu.DM.06G002010

MapMan bin: RNA processing > pre-RNA group-I/-II intron splicing > PPR-type RNA splicing factor activities > plastidial PPR-type RNA splicing factor activities > RNA splicing factor *(WSL4)
Identifier: 15.2.1.2.4
Parent bin: RNA processing > pre-RNA group-I/-II intron splicing > PPR-type RNA splicing factor activities > plastidial PPR-type RNA splicing factor activities
